Organism: Manihot esculenta
Source: CassavaCyc enzyme list, placed on PMN pathways by enzyme name (computationally predicted pathway/genome database)

Steps:
1. ammonium + L-glutamate + ATP => H+ + L-glutamine + ADP + phosphate (EC 6.3.1.2)
   enzyme: glutamine synthetase, encoded by Manes.03G109300, Manes.03G186600, Manes.01G119500, Manes.04G061000, Manes.02G077900, Manes.08G013600, Manes.08G013700
2. 2-oxoglutarate + L-glutamine + 2 reduced ferredoxin [iron-sulfur] cluster + 2 H+ => 2 L-glutamate + 2 oxidized ferredoxin [iron-sulfur] cluster (EC 1.4.7.1)
   enzyme: glutamate synthase (ferredoxin), encoded by Manes.09G005600

Genes (8): Manes.03G109300, Manes.03G186600, Manes.01G119500, Manes.04G061000, Manes.02G077900, Manes.08G013600, Manes.08G013700, Manes.09G005600

This is the pathway ammonia assimilation cycle II

Identifier: PWY-6964
Synonyms: GS/GOGAT pathway
Pathway class: Ammonia Assimilation
Part of: superpathway of ammonia assimilation (plants)
Evidence in the reference record: computational

Summary (from the reference record of this pathway):
The primary nitrogen assimilation routes in photosynthetic eukaryotes and prokaryotes are nitrogen fixation, nitrate assimilation, and ammonia assimilation. Ammonia is liberated by photorespiration, protein and amino acid metabolism, and the breakdown of nitrogen transport compounds. The rate of ammonia generation during photorespiration is about 10 times the rate of nitrate assimilation. The ammonia released from photorespiration is immediately re-assimilated via the ammonia assimilation cycle. The net result of this cycle is the conversion of one molecule of ammonia to one molecule of glutamate at the expense of one ATP molecule. The pathway includes two steps catalyzed by glutamine synthetase (GS) and glutamate synthase (also known as glutamine oxoglutarate aminotansferase or GOGAT), and thus is often referred to as the GS/GOGAT pathway. Two types of GOGAT are known in photosynthetic organisms - NADH-dependent, and ferredoxin-dependent. NADH-GOGAT is found in the nucleus of vascular plants, fungi, and diatoms (see ammonia assimilation cycle I). The ferredoxin-dependent enzyme is only found in Cyanobacteria and photosynthetic eukaryotes (this pathway). An NADPH-dependent version of GOGAT is found in non-photosynthetic bacteria and archaea (see ammonia assimilation cycle III).
